# Arginine biosynthesis - Streptomyces niveus
KEGG pathway snw00220
Organism: Streptomyces niveus (Prokaryotes > Bacteria > Actinomycetota > Streptomyces)
Projected from a reference pathway through KEGG orthologs, so not all of it need apply to this organism.
Class: Metabolism > Amino acid metabolism

Ornithine-ammonia cycle (module M00978, complete in this genome):
(1) Ammonia => L-Glutamine. ATP + L-Glutamate + Ammonia <=> ADP + Orthophosphate + L-Glutamine (R00253, EC 6.3.1.2). Catalysed by glutamine synthetase: BBN63_15995, BBN63_25255, BBN63_25635, BBN63_28545.
(2) L-Glutamine => Carbamoyl phosphate. 2 ATP + L-Glutamine + HCO3- + H2O <=> 2 ADP + Orthophosphate + L-Glutamate + Carbamoyl phosphate (R00575, EC 6.3.5.5). Catalysed by carbamoyl-phosphate synthase large subunit: BBN63_29325; carbamoyl-phosphate synthase small subunit: BBN63_29320.
(3) Carbamoyl phosphate => L-Citrulline. Carbamoyl phosphate + L-Ornithine <=> Orthophosphate + L-Citrulline (R01398, EC 2.1.3.3). Catalysed by ornithine carbamoyltransferase: BBN63_06940.
(4) L-Citrulline => N-(L-Arginino)succinate. ATP + L-Citrulline + L-Aspartate <=> AMP + Diphosphate + N-(L-Arginino)succinate (R01954, EC 6.3.4.5). Catalysed by argininosuccinate synthase: BBN63_28870.
(5) N-(L-Arginino)succinate => L-Arginine. N-(L-Arginino)succinate <=> Fumarate + L-Arginine (R01086, EC 4.3.2.1). Catalysed by argininosuccinate lyase: BBN63_28875.
(6) L-Arginine => CO2 + Ammonia. L-Arginine + 2 H2O <=> L-Ornithine + CO2 + 2 Ammonia (R13308, EC 3.5.3.27). Catalysed by arginine dihydrolase: BBN63_25090.

Ornithine biosynthesis, glutamate => ornithine (module M00028, complete in this genome):
(1) L-Glutamate => N-Acetyl-L-glutamate. Acetyl-CoA + L-Glutamate <=> CoA + N-Acetyl-L-glutamate (R00259, EC 2.3.1.1). Catalysed by amino-acid N-acetyltransferase: BBN63_14110; glutamate N-acetyltransferase / amino-acid N-acetyltransferase: BBN63_28835; N-acetylglutamate synthase: BBN63_11065.
(2) N-Acetyl-L-glutamate => N-Acetyl-L-glutamate 5-phosphate. ATP + N-Acetyl-L-glutamate <=> ADP + N-Acetyl-L-glutamate 5-phosphate (R02649, EC 2.7.2.8). Catalysed by acetylglutamate kinase: BBN63_02695, BBN63_28840.
(3) N-Acetyl-L-glutamate 5-phosphate => N-Acetyl-L-glutamate 5-semialdehyde. N-Acetyl-L-glutamate 5-semialdehyde + Orthophosphate + NADP+ <=> N-Acetyl-L-glutamate 5-phosphate + NADPH + H+ (R03443, EC 1.2.1.38). Catalysed by N-acetyl-gamma-glutamyl-phosphate reductase: BBN63_28830.
(4) N-Acetyl-L-glutamate 5-semialdehyde => N-Acetylornithine. N-Acetylornithine + 2-Oxoglutarate <=> N-Acetyl-L-glutamate 5-semialdehyde + L-Glutamate (R02283, EC 2.6.1.11). Catalysed by acetylornithine/N-succinyldiaminopimelate aminotransferase: BBN63_28845.
(5) N-Acetylornithine <=> L-Ornithine. N-Acetylornithine + L-Glutamate <=> L-Ornithine + N-Acetyl-L-glutamate (R02282, EC 2.3.1.35). Catalysed by glutamate N-acetyltransferase / amino-acid N-acetyltransferase: BBN63_28835.

Further reactions:
* L-Arginine => L-Ornithine + Urea. L-Arginine + H2O <=> L-Ornithine + Urea (R00551, EC 3.5.3.1). Catalysed by arginase: BBN63_05255.
* L-Glutamate <=> Ammonia. L-Glutamate + NAD+ + H2O <=> 2-Oxoglutarate + Ammonia + NADH + H+ (R00243, EC 1.4.1.2, 1.4.1.3). Catalysed by glutamate dehydrogenase (NAD(P)+): BBN63_04335; glutamate dehydrogenase: BBN63_21795.
* L-Glutamate <=> Ammonia. L-Glutamate + NADP+ + H2O <=> 2-Oxoglutarate + Ammonia + NADPH + H+ (R00248, EC 1.4.1.3). Catalysed by glutamate dehydrogenase (NAD(P)+): BBN63_04335.
* L-Arginine <=> L-Citrulline. L-Arginine + H2O <=> L-Citrulline + Ammonia (R00552, EC 3.5.3.6). Catalysed by arginine deiminase: BBN63_06945.
* L-Glutamine => Ammonia. L-Glutamine + H2O <=> L-Glutamate + Ammonia (R00256, EC 3.5.1.2, 6.3.5.5). Catalysed by glutaminase: BBN63_03295; carbamoyl-phosphate synthase large subunit: BBN63_29325; carbamoyl-phosphate synthase small subunit: BBN63_29320; phosphoribosylformylglycinamidine synthase subunit PurQ / glutaminase: BBN63_17930.
* Urea => Ammonia + HCO3-. Urea + 2 H2O <=> HCO3- + 2 Ammonia (R13420, EC 3.5.1.5). Catalysed by urease subunit alpha: BBN63_30565; urease subunit beta: BBN63_30560; urease subunit gamma: BBN63_30555.
* 2-Oxoglutarate => L-Glutamate. L-Alanine + 2-Oxoglutarate <=> Pyruvate + L-Glutamate (R00258, EC 2.6.1.2). Catalysed by alanine-synthesizing transaminase: BBN63_11615.
* 2-Oxoglutarate => L-Glutamate. L-Aspartate + 2-Oxoglutarate <=> Oxaloacetate + L-Glutamate (R00355, EC 2.6.1.1). Catalysed by aspartate aminotransferase: BBN63_00195, BBN63_13135.

Modules complete in this genome:
* Ornithine biosynthesis, glutamate => ornithine (M00028)
* Arginine biosynthesis, ornithine => arginine (M00844)
* Ornithine-ammonia cycle (M00978)
